Organism: Trochodendron aralioides
Source: MapMan bin assignment (PLAZA 5.0)

Genes assigned to this bin (2):
- TAR636G3251
- TAR629G3161

MapMan bin: RNA processing > pre-mRNA splicing > U2-type-intron-specific major spliceosome > U2 small nuclear ribonucleoprotein particle (snRNP) > splicing factor 3B complex > component SF3B1
Identifier: 16.2.1.2.4.1
Parent bin: RNA processing > pre-mRNA splicing > U2-type-intron-specific major spliceosome > U2 small nuclear ribonucleoprotein particle (snRNP) > splicing factor 3B complex
